ecModel_batch_curated (Yeast-Species-GEMs, ec_Tetrapisispora_phaffii_GEM): Butanoate metabolism
Organism: Tetrapisispora phaffii
15 reactions and 6 genes.

1. 4-aminobutyrate transaminase (r_0068), EC 2.6.1.19
   2-oxoglutarate + gamma-aminobutyrate => L-glutamate + succinic semialdehyde  (cytoplasm)
   Genes: G8BZE1_TETPH

2. 2-aceto-2-hydroxybutanoate synthase (arm) (arm_r_0016)
   2-oxobutanoate + H+ + pyruvate => pmet_r_0016  (mitochondrion)
   Genes: (G8C1L5_TETPH and G8BW51_TETPH) or (G8C1L5_TETPH and G8BW51_TETPH) or G8BW51_TETPH or G8BW51_TETPH

3. 2-aceto-2-hydroxybutanoate synthase (No1) (r_0016No1)
   pmet_r_0016 [mitochondrion] + 1.7253e-05 prot_G8BW51 [cytoplasm] + 1.7253e-05 prot_G8C1L5 [cytoplasm] => (S)-2-acetyl-2-hydroxybutanoate [mitochondrion] + CO2 [mitochondrion]
   Genes: G8C1L5_TETPH and G8BW51_TETPH

4. 2-aceto-2-hydroxybutanoate synthase (No2) (r_0016No2)
   pmet_r_0016 [mitochondrion] + 1.7253e-05 prot_G8BW51 [cytoplasm] => (S)-2-acetyl-2-hydroxybutanoate [mitochondrion] + CO2 [mitochondrion]
   Genes: G8C1L5_TETPH and G8BW51_TETPH

5. acetolactate synthase (arm) (arm_r_0097)
   H+ + 2 pyruvate => pmet_r_0097  (mitochondrion)
   Genes: (G8C1L5_TETPH and G8BW51_TETPH) or (G8C1L5_TETPH and G8BW51_TETPH) or G8BW51_TETPH or G8BW51_TETPH

6. acetolactate synthase (No1) (r_0097No1)
   3.4507e-05 prot_G8BW51 [cytoplasm] + 3.4507e-05 prot_G8C1L5 [cytoplasm] + pmet_r_0097 [mitochondrion] => 2-acetyllactic acid [mitochondrion] + CO2 [mitochondrion]
   Genes: G8C1L5_TETPH and G8BW51_TETPH

7. acetolactate synthase (No2) (r_0097No2)
   3.4507e-05 prot_G8BW51 [cytoplasm] + pmet_r_0097 [mitochondrion] => 2-acetyllactic acid [mitochondrion] + CO2 [mitochondrion]
   Genes: G8C1L5_TETPH and G8BW51_TETPH

8. (R,R)-butanediol dehydrogenase (r_0003), EC 1.1.1.4
   (R,R)-2,3-butanediol + NAD => (R)-acetoin + H+ + NADH  (cytoplasm)
   Genes: G8BWR2_TETPH

9. (R,R)-butanediol dehydrogenase (reversible) (r_0003_REV), EC 1.1.1.4
   (R)-acetoin + H+ + NADH => (R,R)-2,3-butanediol + NAD  (cytoplasm)
   Genes: G8BWR2_TETPH

10. acetyl-CoA C-acetyltransferase (r_0103), EC 2.3.1.9
   2 acetyl-CoA => acetoacetyl-CoA + CoA  (cytoplasm)
   Genes: G8BRG0_TETPH

11. acetyl-CoA C-acetyltransferase (reversible) (r_0103_REV), EC 2.3.1.9
   acetoacetyl-CoA + CoA => 2 acetyl-CoA  (cytoplasm)
   Genes: G8BRG0_TETPH

12. hydroxymethylglutaryl CoA synthase (No1) (r_0559No1)
   acetoacetyl-CoA + acetyl-CoA + H2O + 0.0041646 prot_G8BQX2 => 3-hydroxy-3-methylglutaryl-CoA + CoA + H+  (cytoplasm)
   Genes: G8BQX2_TETPH

13. acetyl-CoA C-acetyltransferase (r_0104), EC 2.3.1.9
   2 acetyl-CoA => acetoacetyl-CoA + CoA  (mitochondrion)
   Genes: G8BRG0_TETPH

14. acetyl-CoA C-acetyltransferase (reversible) (r_0104_REV), EC 2.3.1.9
   acetoacetyl-CoA + CoA => 2 acetyl-CoA  (mitochondrion)
   Genes: G8BRG0_TETPH

15. hydroxymethylglutaryl CoA synthase (No1) (r_0560No1)
   acetoacetyl-CoA [mitochondrion] + acetyl-CoA [mitochondrion] + H2O [mitochondrion] + 0.0041646 prot_G8BQX2 [cytoplasm] => 3-hydroxy-3-methylglutaryl-CoA [mitochondrion] + CoA [mitochondrion] + H+ [mitochondrion]
   Genes: G8BQX2_TETPH

Genes: G8BWR2_TETPH, G8BZE1_TETPH, G8BRG0_TETPH, G8C1L5_TETPH, G8BW51_TETPH, G8BQX2_TETPH